OBART05G25610 targets (part 1 of 2)
Oryza barthii, PlantRegMap

Method: promoter scan with the factor's binding motif, no further support

Genes with the motif in their promoter (2263):
OBART04G15390 OBART02G03670 OBART01G06000 OBART04G23970 OBART07G07990 OBART04G00960 OBART11G00520 OBART05G09760 OBART11G20510 OBART01G08990 OBART08G06940 OBART02G20930 OBART02G28960 OBART02G07000 OBART01G16700 OBART02G24360 OBART09G17540 OBART01G42040 OBART03G14730 OBART01G39590 OBART06G25360 OBART10G00180 OBART07G11540 OBART12G08270 OBART03G36990
OBART02G07630 OBART02G02490 OBART12G15340 OBART06G24440 OBART10G12370 OBART07G16230 OBART02G26830 OBART03G34040 OBART12G15910 OBART09G15820 EPlOBAG00000002523 OBART06G14980 OBART07G19140 OBART02G28990 OBART04G11870 OBART11G18180 OBART08G17140 OBART02G01410 OBART05G02700 OBART12G00730 OBART03G34790 OBART11G18790 OBART05G03920 OBART08G04060 EPlOBAG00000000994
OBART04G22090 OBART04G19900 GATA OBART11G10030 OBART01G04730 OBART04G02190 OBART04G20910 OBART11G10500 OBART04G25730 OBART10G12930 OBART02G33830 OBART10G15370 OBART01G28450 OBART04G18100 OBART05G03440 OBART11G11930 OBART11G22540 OBART02G09070 OBART10G17080 OBART12G04780 OBART11G15430 OBART07G06180 OBART02G27590 OBART01G15210 OBART11G01030
OBART09G20160 OBART07G13400 OBART04G28930 OBART03G05860 OBART11G04830 OBART06G02790 OBART04G27470 OBART12G10190 OBART05G08970 OBART11G23380 OBART09G09150 OBART06G05490 OBART06G25560 OBART01G28770 OBART07G08390 OBART04G28810 OBART08G03800 OBART02G15490 OBART03G02210 OBART11G22090 OBART08G20090 OBART05G17860 OBART12G16400 OBART02G28930 OBART10G14180
OBART10G08500 OBART12G18530 OBART03G07440 OBART02G09300 OBART08G16320 OBART07G17720 OBART11G18230 OBART05G17710 OBART01G11330 OBART02G25940 OBART07G14650 OBART05G27830 OBART09G01730 OBART12G14580 OBART12G08250 OBART06G23270 OBART02G02430 OBART05G26110 OBART06G04360 OBART05G04390 OBART04G18780 OBART02G34220 OBART02G01690 OBART10G19440 OBART11G21300
OBART10G09050 OBART01G11650 OBART04G00430 OBART09G11990 OBART07G26610 OBART07G01070 OBART03G40660 OBART02G03940 OBART04G04580 OBART01G20160 OBART01G41400 OBART05G22600 OBART06G18230 OBART07G22230 OBART02G04490 OBART06G00410 OBART05G00890 OBART03G26970 OBART08G18160 OBART01G43390 OBART07G21690 OBART01G28910 OBART11G05680 OBART02G02590 OBART09G09000
OBART01G45270 OBART06G02680 OBART02G09280 OBART11G05740 OBART03G03990 OBART07G15600 OBART06G15180 OBART05G00430 OBART03G40210 OBART04G06440 OBART01G10790 OBART05G01970 OBART11G20880 OBART06G25530 OBART09G04330 OBART07G07680 OBART05G13800 OBART12G04830 OBART04G23730 OBART03G01640 OBART02G31330 OBART09G00110 OBART01G40520 OBART11G20770 OBART01G42700
OBART04G26940 OBART12G07990 OBART05G20770 OBART08G19750 OBART08G19800 OBART05G25070 OBART06G27870 OBART08G15990 OBART05G08420 OBART01G21090 OBART06G04950 OBART11G11500 OBART12G03950 OBART04G19150 OBART03G24690 OBART11G22590 OBART03G13690 OBART02G28970 OBART08G18180 OBART11G23460 OBART05G14930 EPlOBAG00000002549 OBART04G16270 OBART01G37900 OBART10G16360
EPlOBAG00000002232 OBART12G08080 OBART04G28760 OBART02G13010 OBART08G15910 OBART08G05520 OBART06G21160 OBART10G04310 OBART01G18710 OBART09G06160 OBART05G06330 EPlOBAG00000002199 OBART03G34370 OBART10G04680 OBART03G13550 OBART04G25540 OBART12G13620 OBART05G11140 OBART08G19400 OBART01G28740 OBART04G22340 OBART08G00890 OBART10G04440 OBART10G14970 OBART03G36660
EPlOBAG00000002322 OBART12G15750 OBART08G19680 OBART09G08760 OBART06G22730 OBART02G04590 OBART01G44150 OBART08G18600 OBART02G16500 OBART03G10010 OBART06G24040 OBART06G03310 OBART04G12630 OBART01G04540 OBART05G01440 OBART09G05630 OBART12G03580 OBART11G07460 OBART05G21550 OBART06G01230 OBART12G15500 OBART12G12230 OBART03G21380 OBART12G01800 OBART05G26830
OBART07G06540 OBART11G23560 OBART05G04700 OBART03G28050 EPlOBAG00000000449 OBART02G37830 OBART01G39860 OBART07G01190 OBART01G13810 OBART03G13670 OBART06G06230 OBART08G10810 OBART11G04400 OBART03G36810 OBART01G37500 OBART03G05600 OBART04G02700 OBART07G27260 OBART12G06580 OBART07G13810 OBART02G03790 OBART02G35330 OBART06G23110 EPlOBAG00000000223 OBART01G09960
OBART08G23310 OBART07G15810 OBART06G03680 OBART11G10320 OBART09G19640 OBART06G00760 OBART01G03700 OBART08G20470 OBART12G17570 OBART12G16980 OBART11G12750 OBART04G28790 EPlOBAG00000002539 OBART06G00830 OBART02G29710 OBART11G02420 OBART01G18830 OBART06G01540 OBART09G19260 OBART04G25650 OBART10G19050 OBART10G08920 OBART09G08740 OBART08G16020 OBART12G03510
OBART12G13200 OBART08G15800 OBART03G29510 OBART08G21250 OBART09G00610 OBART03G01510 OBART09G16940 OBART02G02240 OBART04G10640 OBART01G01560 OBART04G03410 OBART02G26040 OBART03G01990 OBART06G08560 OBART05G10110 OBART08G24050 OBART10G15390 OBART02G30220 OBART02G14510 OBART11G22990 OBART01G42280 OBART12G03670 OBART09G16620 OBART10G15720 OBART12G11160
OBART02G12820 OBART05G00990 OBART07G08840 OBART08G03530 OBART05G01410 OBART04G28180 OBART11G01190 OBART12G17580 OBART08G02270 OBART01G40730 OBART10G12720 OBART11G07520 OBART01G22660 OBART11G20140 OBART03G01030 OBART07G15350 OBART01G19430 OBART12G16750 OBART06G22990 OBART06G27310 OBART01G23430 OBART06G06480 OBART01G20610 OBART06G18580 OBART02G37450
OBART03G25340 OBART09G11760 OBART07G12140 OBART08G15640 OBART10G01620 OBART08G15210 OBART03G20190 OBART09G02590 OBART02G29850 OBART07G16990 OBART03G40720 OBART05G02910 EPlOBAG00000000201 OBART10G09220 OBART02G20430 GCP1 OBART10G09020 OBART06G03930 OBART12G05000 OBART02G04570 EPlOBAG00000000153 OBART03G37800 OBART02G32400 OBART02G01930 OBART08G04550
OBART11G03740 OBART10G00170 OBART06G22080 OBART09G16850 OBART06G27570 OBART02G26440 OBART03G09280 OBART03G38070 OBART03G13360 OBART11G19550 OBART07G24800 OBART01G02280 OBART03G13860 OBART08G17360 OBART05G00540 OBART04G16280 OBART07G12300 OBART04G14290 OBART01G44970 OBART04G24200 OBART11G04260 OBART05G04100 OBART01G27840 OBART01G04450 OBART11G01580
OBART05G06010 OBART02G35980 OBART03G30480 OBART04G07900 OBART02G23170 OBART04G20010 OBART04G25940 OBART02G00830 OBART03G41450 OBART02G28620 OBART03G10510 OBART08G14760 OBART01G08690 OBART12G00240 OBART12G18260 OBART06G11780 OBART01G09740 OBART11G03150 OBART05G08590 OBART01G09090 OBART06G06950 OBART03G04040 EPlOBAG00000002778 OBART09G12990 OBART11G02940
OBART05G23840 OBART07G22340 OBART11G04190 OBART12G12360 OBART03G27150 OBART11G03190 OBART02G26600 OBART05G18570 OBART03G38500 OBART01G22970 OBART06G15890 OBART06G07590 OBART10G00980 OBART06G09330 OBART04G19380 OBART10G14170 OBART03G40040 OBART03G31240 OBART04G15140 OBART06G06990 OBART11G02340 OBART02G34140 OBART03G36950 OBART11G16070 OBART09G16810
OBART08G04730 OBART11G23760 OBART02G17220 OBART06G15080 OBART01G17340 OBART09G00260 OBART08G16790 OBART04G16360 EPlOBAG00000000450 OBART06G06220 OBART01G28730 OBART06G18670 OBART11G19670 OBART03G06960 OBART03G28450 OBART01G21740 OBART01G20750 OBART11G00990 OBART06G06170 OBART04G29760 OBART12G17910 OBART08G21570 OBART08G10390 OBART02G09160 OBART08G16580
OBART11G20300 OBART04G17890 OBART03G05240 OBART02G12750 OBART01G26660 OBART12G15430 OBART06G14290 OBART05G05620 OBART06G05440 EPlOBAG00000000204 OBART01G21070 OBART06G04990 OBART10G05990 OBART02G03130 OBART08G20690 OBART05G25920 OBART05G03740 OBART02G19980 OBART02G01180 OBART05G25170 OBART06G03260 OBART10G17760 OBART04G23230 OBART07G03240 OBART01G03830
OBART07G23880 OBART10G08770 OBART06G15640 OBART11G01540 OBART04G00890 OBART03G27190 OBART03G30100 OBART05G03560 OBART07G15260 OBART07G26630 OBART07G26720 OBART02G08910 OBART10G00630 OBART10G12340 OBART02G14310 OBART06G15320 OBART04G20170 OBART10G08870 OBART02G19910 OBART10G10530 OBART02G15700 OBART03G21440 OBART03G39810 OBART08G07000 OBART09G16680
OBART03G25910 OBART01G07220 OBART04G23690 OBART07G24780 EPlOBAG00000002714 OBART09G03270 OBART06G04060 OBART08G23380 OBART04G12850 OBART03G27950 OBART01G30700 OBART01G38680 OBART05G10920 OBART10G13670 OBART09G04940 OBART07G20140 OBART11G02630 OBART10G05140 OBART08G01170 OBART03G01740 OBART03G23880 OBART07G17890 OBART04G25030 OBART10G15080 OBART06G04840
OBART05G16630 OBART03G35020 OBART10G16090 OBART05G22310 OBART01G31020 OBART02G37290 OBART10G14980 OBART01G45660 OBART12G15450 OBART12G01260 OBART07G01550 OBART08G03300 OBART11G17720 OBART02G04600 OBART04G13890 OBART04G29930 OBART08G24030 OBART07G13010 OBART03G13140 OBART02G27880 OBART03G04930 OBART02G11530 OBART06G12640 OBART02G34370 OBART11G18590
OBART05G07310 OBART03G28470 OBART08G22630 OBART01G27930 OBART01G03580 OBART05G06440 OBART03G10060 OBART02G04540 OBART09G05990 OBART01G21130 OBART07G01620 OBART08G06920 OBART01G45580 OBART09G17480 OBART06G18400 OBART12G09330 OBART08G21890 OBART03G12270 OBART09G03420 OBART02G29160 OBART09G04890 OBART10G00970 OBART02G13560 OBART03G22770 OBART10G17050
OBART02G07560 OBART08G01210 OBART02G16190 OBART06G21830 OBART10G12040 EPlOBAG00000000433 OBART04G20530 OBART05G02010 OBART07G19380 OBART08G07010 OBART02G13270 OBART01G26840 OBART04G21950 OBART09G10040 OBART05G02400 OBART08G08330 OBART01G20090 OBART02G26630 OBART01G26710 OBART07G21020 OBART01G00810 OBART07G03420 OBART01G38880 OBART07G04920 OBART03G34560
OBART01G34420 OBART05G24560 OBART07G22830 OBART11G09900 OBART10G18060 OBART12G16620 OBART02G22310 OBART02G07210 OBART05G13650 OBART07G27130 OBART02G10670 OBART03G33460 OBART03G37250 OBART10G10140 OBART12G12660 OBART02G09920 OBART11G06230 OBART12G17960 OBART06G04350 OBART06G00250 OBART04G24040 OBART10G17560 OBART05G17530 OBART08G08050 OBART10G15900
OBART02G02830 OBART01G01760 OBART06G26540 OBART01G17450 OBART05G15810 OBART10G06700 OBART12G18210 OBART08G12300 OBART11G15530 OBART11G21060 OBART06G11580 OBART09G18380 OBART04G24780 OBART01G34200 OBART06G22600 OBART06G01040 OBART03G36500 OBART05G03150 OBART10G06400 OBART07G24810 OBART02G09680 OBART02G19160 OBART11G12110 OBART09G14310 OBART04G24170
OBART11G19750 OBART04G28110 OBART04G14990 OBART03G04440 OBART03G33210 OBART04G11760 OBART03G38570 OBART01G01940 OBART03G40680 OBART06G14030 OBART02G26460 OBART12G03430 OBART11G09040 OBART08G04480 OBART07G06930 OBART02G25990 OBART02G31980 OBART12G14090 OBART01G29940 OBART03G02820 OBART01G44050 OBART07G03590 OBART01G02680 OBART07G20880 OBART09G13530
OBART02G18410 EPlOBAG00000002449 OBART02G02730 OBART02G03330 OBART03G39310 OBART03G00270 OBART03G20170 OBART04G29120 OBART11G18190 OBART01G45300 OBART07G15150 OBART03G40020 OBART12G13270 OBART05G18240 OBART06G00880 OBART01G39310 OBART07G23320 OBART12G02640 OBART01G01900 OBART01G06240 OBART01G14250 OBART12G14030 OBART04G16590 OBART04G28370 OBART12G19010
OBART04G01940 OBART11G03230 OBART05G00750 OBART05G22810 OBART06G28040 OBART03G27490 OBART01G17250 OBART06G01730 OBART07G24570 OBART04G27040 OBART08G01850 OBART10G03780 OBART09G00500 OBART02G30210 OBART11G18120 OBART03G29520 OBART02G17360 OBART07G03150 OBART04G13610 OBART11G13610 OBART03G38460 OBART04G06990 OBART02G18770 OBART07G18220 OBART03G41210
OBART05G02320 OBART01G31590 OBART02G13790 OBART02G31160 OBART07G05540 OBART03G01000 OBART06G26940 OBART12G19450 OBART06G14130 OBART06G02370 EPlOBAG00000002529 OBART02G32970 OBART06G22550 OBART11G21790 OBART09G04440 OBART06G03240 OBART01G39890 OBART04G25800 OBART07G26730 OBART08G04410 OBART03G17670 OBART11G00060 OBART02G12520 OBART04G12210 OBART04G10480
OBART05G25650 OBART02G04050 OBART07G21980 OBART05G26400 OBART11G19400 OBART11G01480 OBART02G36370 OBART05G05940 OBART04G30370 OBART10G14620 OBART06G07410 OBART04G00690 OBART07G27330 OBART08G12450 OBART06G16320 OBART01G45240 OBART02G35140 OBART04G25550 OBART03G26150 OBART10G00450 OBART06G07140 OBART01G41440 OBART04G28380 OBART07G19920 OBART12G13540
OBART04G30880 OBART03G29800 OBART08G04360 OBART08G14190 OBART07G14960 OBART04G03710 OBART05G01840 OBART03G35050 OBART07G25640 OBART08G19480 OBART01G13090 OBART07G18080 OBART03G01260 OBART03G12470 OBART02G12610 OBART11G12780 OBART07G10300 OBART12G12680 OBART06G13280 OBART08G04800 OBART10G04870 OBART02G23950 OBART06G06730 OBART01G13270 OBART12G19850
OBART04G07300 OBART06G04100 OBART08G04310 OBART01G36410 OBART02G03410 OBART07G17210 OBART08G22490 OBART09G07550 OBART09G03620 OBART05G18950 OBART07G18030 OBART03G36690 OBART01G24090 OBART01G27640 OBART07G25070 OBART03G38490 OBART10G16350 OBART02G11750 OBART12G19410 OBART09G20100 OBART12G00250 OBART01G38980 OBART01G34680 OBART03G17840 OBART12G00900
OBART06G28140 OBART06G10320 OBART03G06110 OBART07G17310 OBART07G27290 OBART06G21070 OBART05G14170 OBART04G30220 OBART03G25320 OBART06G15510 OBART03G11180 OBART03G38900 OBART03G35420 OBART10G13360 OBART04G28100 EPlOBAG00000001928 OBART06G09350 OBART01G01220 OBART01G08040 OBART04G13360 OBART01G18980 OBART05G19070 OBART04G06300 OBART03G27350 OBART10G01780
OBART08G16810 OBART03G25550 OBART02G30850 OBART11G03730 OBART10G16770 OBART07G19570 OBART01G19520 OBART02G01420 OBART06G20450 OBART09G18230 OBART05G03810 OBART02G27350 OBART08G14770 OBART09G19160 OBART03G19470 OBART02G25330 OBART02G00580 OBART06G25700 OBART02G35110 OBART11G23220 EPlOBAG00000000455 OBART02G05020 OBART05G01580 OBART07G13950 OBART05G27380
OBART11G03330 OBART08G21430 OBART03G41090 OBART05G04570 OBART01G15760 OBART08G20410 OBART10G09930 OBART01G20020 OBART01G30870 OBART08G07600 OBART08G09640 OBART07G06310 OBART11G09110 OBART05G20190 OBART02G18260 OBART03G29700 OBART10G17880 OBART04G09260 OBART01G18770 OBART01G42110 OBART02G19430 OBART02G22510 OBART09G07050 OBART01G10780 OBART01G32420
OBART03G08170 OBART06G22230 OBART01G01710 OBART08G17700 OBART09G14570 OBART01G12200 OBART02G35530 OBART11G15130 OBART01G29710 OBART09G18390 OBART01G29950 OBART06G20770 OBART04G18120 OBART08G13990 EPlOBAG00000002298 OBART01G40440 OBART11G17970 OBART09G19620 OBART08G07610 OBART08G03540 OBART01G14040 OBART10G14340 OBART06G08610 OBART10G00240 OBART01G12480
OBART12G00680 OBART08G01000 OBART11G06000 OBART06G14870 OBART02G00880 OBART02G00920 OBART04G11600 OBART03G06560 OBART02G06830 OBARTa0033P09.4 OBART10G03840 OBART07G15490 OBARTa0026G07.2 OBART03G02790 OBART11G09220 OBART11G16020 OBART02G01080 OBART12G17890 OBART03G38930 OBART12G02630 OBART10G19490 OBART06G21740 OBART07G07090 OBART04G14720 OBART09G20410
OBART04G12350 OBART07G08410 OBART02G35800 OBART12G16390 OBART06G12330 OBART04G24450 OBART12G17240 OBART05G28110 OBART04G17850 OBART08G14350 OBART05G06620 OBART01G16260 OBART01G40760 OBART01G40770 OBART04G02730 OBART05G22540 OBART06G28370 OBART11G22740 OBART10G00640 OBART10G14770 OBART08G14420 OBART11G04360 OBART03G20160 OBART07G21330 OBART07G26460
OBART12G04100 OBART07G25280 OBART08G03420 OBART02G10850 OBART02G29380 OBART06G26990 OBART12G17720 OBART11G12050 OBART11G20870 OBART09G08130 OBART01G07550 OBART09G18660 OBART02G07570 OBART07G27340 OBART02G07220 OBART12G19630 OBART01G22900 OBART06G11230 OBART09G19890 OBART07G17280 OBART01G20820 OBART06G23440 OBART03G28060 OBART05G21870 OBART11G14980
OBART08G19050 OBART02G37490 OBART02G03770 OBART05G21320 OBART01G33490 OBART04G26620 OBART02G15200 OBART06G11050 OBART01G06220 OBART03G29730 OBART11G20430 OBART03G41380 OBART04G30080 OBART06G09320 OBART04G07760 OBART07G25920 OBART03G06790 OBART02G30140 OBART12G05630 OBART10G17920 OBART11G06340 OBART08G04290 OBART11G04350 OBART11G01320 OBART09G11820
OBART06G21270 OBART01G44640 OBART08G00580 OBART11G11560 OBART08G16610 OBART01G40310 OBART12G07590 OBART08G10440 OBART01G12730 OBART05G04160 OBART02G34700 OBART01G22360 OBART02G07320 OBART04G17590 OBART09G14010 OBART09G14670 OBART07G04890 OBART11G02950 OBART03G12840 OBART02G20970 OBART02G09210 OBART02G06480 OBART06G05270 OBART07G02580 OBARTa0093J04.5
OBART12G03020 OBART11G02580 OBART07G11970 OBART05G12620 OBART12G14700 OBART07G24670 OBART04G19340 OBART08G13350 OBART03G05070 OBART01G27560 OBART09G04900 OBART03G09630 OBART04G25420 OBART06G07120 MLO OBART03G18610 OBART03G07530 EPlOBAG00000002759 OBART03G23360 OBART07G26470 OBART12G13060 OBART04G23220 OBART01G08080 OBART11G20340 OBART10G02680
OBART03G04000 OBART01G02620 OBART04G23240 OBART01G06090 OBART01G21170 OBART05G21110 OBART10G13120 OBART03G37350 OBART02G20360 OBART01G41270 OBART04G26690 OBART03G17490 OBART05G27810 OBART06G18640 OBART05G28030 OBART02G23450 OBART05G21580 OBART10G04270 OBART11G16640 OBART06G09440 OBART12G19160 OBART03G11980 OBART08G05470 OBART11G19290 OBART09G08390
OBART11G10710 OBART03G06900 OBART01G15970 OBART04G00510 OBART07G03840 OBART11G07700 OBART02G15500 OBART05G06490 OBART11G17410 OBART01G30220 OBART06G11880 OBART02G20420 OBART10G18190 OBART12G16830 OBART05G10200 OBART12G16540 OBART09G20150 OBART02G28060 OBART03G37010 EPlOBAG00000000240 OBART04G13060 OBART04G15970 OBART11G15120 OBART12G11310 OBART05G26720
